Burkholderia pseudomallei 1106a

Carbohydrate-active enzymes of this genome, by CAZy family (locus or protein name [GenBank protein]).
Taxonomy ID: 28450
Lineage: cellular organisms; Bacteria; Pseudomonadati; Pseudomonadota; Betaproteobacteria; Burkholderiales; Burkholderiaceae; Burkholderia; pseudomallei group
Glycoside Hydrolases (GH) in 37 proteins; GlycosylTransferases (GT) in 71 proteins; Carbohydrate Esterases (CE) in 4 proteins; Auxiliary Activitys (AA) in 4 proteins; Carbohydrate-Binding Modules (CBM) in 13 proteins

GH2
  DP48_2839 [AIO91729.1]
GH3
  DP48_2006 [AIO89973.1]
  DP48_4846 [AIO93000.1]
  DP48_1029 [AIO88733.1]
GH8
  DP48_4925 [AIO94236.1]
GH13
  DP48_2064 (TreS) [AIO88895.1]
  DP48_2069 (TreY) [AIO89129.1]
GH15
  DP48_2380 [AIO89205.1]
GH15+CBM20
  DP48_3991 (CgA) [AIO93777.1]
GH18+CBM5+CBM5
  DP48_1741 [AIO89540.1]
GH20
  DP48_2919 (ChB) [AIO91493.1]
GH23
  DP48_3163 [AIO90763.1]
  DP48_4983 [AIO91971.1]
  DP48_830 [AIO91236.1]
GH23+CBM50+CBM50
  DP48_2122 [AIO88702.1]
GH24
  DP48_2188 [AIO90552.1]
GH32
  DP48_3581 [AIO92047.1]
GH36
  DP48_4417 (fragment) [AIO92707.1]
GH39
  DP48_4511 [AIO92662.1]
  DP48_1945 [AIO91322.1]
GH68
  DP48_3580 (LsdA) [AIO92045.1]
GH73
  DP48_3147 (FlgJ) [AIO88905.1]
GH77
  DP48_2068 (MalQ) [AIO89940.1]
GH79
  DP48_2059 [AIO88879.1]
GH87
  DP48_2268 [AIO90623.1]
GH92
  DP48_3976 [AIO93603.1]
GH102
  DP48_399 [AIO90451.1]
GH103
  DP48_943 (MltB) [AIO88761.1]
GH176
  DP48_3488 [AIO93778.1]
GHnc
  DP48_3396 [AIO89493.1]
  DP48_105 (RlpA) [AIO90823.1]
  DP48_1444 [AIO89844.1]
GHnc+GH13
  DP48_2063 [AIO88642.1]
GT1
  DP48_5161 [AIO91897.1]
GT2
  DP48_1245 [AIO89470.1]
  DP48_1481 (ArnC) [AIO91127.1]
  DP48_4663 [AIO92305.1]
  DP48_3585 [AIO94215.1]
  DP48_4321 [AIO92050.1]
  DP48_2359 [AIO89211.1]
  DP48_5774 [AIO93523.1]
  DP48_790 [AIO90739.1]
  DP48_3699 [AIO92256.1]
  DP48_3695 [AIO92968.1]
  DP48_5164 [AIO92719.1]
  DP48_781 [AIO91058.1]
  DP48_4247 [AIO93553.1]
  DP48_783 [AIO89166.1]
  DP48_4467 [AIO93072.1]
  DP48_4252 [AIO92919.1]
  DP48_4337 [AIO93296.1]
  DP48_4930 (BcsA) [AIO91906.1]
  DP48_780 [AIO90147.1]
GT2+GT2
  DP48_782 [AIO90633.1]
GT4
  DP48_2830 [AIO89863.1]
  DP48_4249 [AIO92946.1]
  DP48_4256 [AIO94148.1]
  DP48_649 (fragment) [AIO90914.1]
  DP48_2311 [AIO89257.1]
  DP48_2846 [AIO91677.1]
  DP48_2843 [AIO89015.1]
  DP48_2361 [AIO90915.1]
  DP48_654 [AIO89003.1]
  DP48_2364 [AIO89197.1]
  DP48_4666 [AIO92026.1]
  DP48_1048 [AIO88538.1]
  DP48_684 [AIO89678.1]
  DP48_1453 [AIO90662.1]
  DP48_4667 [AIO93544.1]
  DP48_789 [AIO90927.1]
  DP48_69 [AIO90913.1]
GT4+GT4
  DP48_4817 [AIO92475.1]
GT9
  DP48_2360 [AIO88923.1]
  DP48_2363 [AIO89539.1]
  DP48_793 (RfaC) [AIO90929.1]
  DP48_4248 [AIO92214.1]
  DP48_4245 [AIO92961.1]
  DP48_2685 (RfaF) [AIO88788.1]
  DP48_870 (RfaC) [AIO90216.1]
GT19
  DP48_1320 (LpxB) [AIO91362.1]
GT20
  DP48_1046 (OtsA) [AIO90283.1]
  DP48_2445 (OtsA) [AIO90675.1]
GT21
  DP48_3132 [AIO89518.1]
  DP48_1057 [AIO90983.1]
GT28
  DP48_426 (MurG) [AIO91717.1]
GT30
  DP48_795 [AIO88763.1]
GT41
  DP48_59 [AIO89434.1]
GT51
  DP48_4192 [AIO92702.1]
  DP48_3891 [AIO93348.1]
  DP48_5685 (PbpC) [AIO92054.1]
  DP48_1375 [AIO88722.1]
  DP48_230 [AIO89232.1]
  DP48_478 (MtgA) [AIO89896.1]
GT60
  DP48_4031 [AIO92310.1]
GT83
  DP48_1484 [AIO91561.1]
GT104
  DP48_1032 [AIO88933.1]
GT107+GT107
  DP48_648 (fragment) [AIO90405.1]
GT112
  DP48_5015 (TibC) [AIO94000.1]
GT119
  DP48_425 (FtsW) [AIO89326.1]
  DP48_3245 (MrdB) [AIO89719.1]
GT121
  DP48_2362 [AIO88696.1]
GTnc
  DP48_683 [AIO89267.1]
  DP48_4664 [AIO92817.1]
  DP48_3697 (probable fragment) [AIO92028.1]
CE4
  DP48_1360 [AIO89761.1]
CE9
  DP48_2923 (NagA) [AIO91174.1]
CE11
  DP48_433 (LpxC) [AIO88494.1]
  DP48_669 [AIO91121.1]
AA10
  DP48_40 [AIO90545.1]
  DP48_3632 [AIO93160.1]
CBM13+CBM13+AA5
  DP48_2045 (fragment) [AIO88594.1]
  DP48_4855 [AIO92881.1]
CBM48+GH13
  DP48_2067 (TreZ) [AIO91716.1]
  DP48_2065 (GlgB) [AIO90044.1]
  DP48_2066 (GlgX) [AIO89578.1]
CBM50
  DP48_5550 [AIO92268.1]
  DP48_4751 [AIO93236.1]
  DP48_2084 [AIO89652.1]
  DP48_1458 [AIO89418.1]
  DP48_1513 [AIO91329.1]